Valine, leucine and isoleucine biosynthesis - Cellulophaga algicola
KEGG pathway cao00290
Organism: Cellulophaga algicola (Prokaryotes > Bacteria > Bacteroidota > Cellulophaga)
The steps and any description are KEGG's general ones. This genome's genes are matched to them by orthology.
Class: Metabolism > Amino acid metabolism

[Valine/isoleucine biosynthesis, pyruvate => valine / 2-oxobutanoate => isoleucine (module M00019, complete in this genome)]
(1) Pyruvate => (S)-2-Acetolactate. (S)-2-Acetolactate + CO2 <=> 2 Pyruvate (R00226, EC 2.2.1.6). Catalysed by acetolactate synthase I/II/III large subunit: Celal_3661; acetolactate synthase I/III small subunit: Celal_3663.
(2) (S)-2-Acetolactate <=> 3-Hydroxy-3-methyl-2-oxobutanoic acid (R05071, EC 1.1.1.86). Catalysed by ketol-acid reductoisomerase: Celal_3664.
(3) 3-Hydroxy-3-methyl-2-oxobutanoic acid <=> (R)-2,3-Dihydroxy-3-methylbutanoate. (R)-2,3-Dihydroxy-3-methylbutanoate + NADP+ <=> 3-Hydroxy-3-methyl-2-oxobutanoic acid + NADPH + H+ (R04440, EC 1.1.1.86). Catalysed by ketol-acid reductoisomerase: Celal_3664.
* Alternative to steps 2-3: (S)-2-Acetolactate => (R)-2,3-Dihydroxy-3-methylbutanoate. (R)-2,3-Dihydroxy-3-methylbutanoate + NADP+ <=> (S)-2-Acetolactate + NADPH + H+ (R04439, EC 1.1.1.86). Catalysed by ketol-acid reductoisomerase: Celal_3664.
(4) (R)-2,3-Dihydroxy-3-methylbutanoate => 3-Methyl-2-oxobutanoic acid. (R)-2,3-Dihydroxy-3-methylbutanoate <=> 3-Methyl-2-oxobutanoic acid + H2O (R04441, EC 4.2.1.9). Catalysed by dihydroxy-acid dehydratase: Celal_3660.
(5) 3-Methyl-2-oxobutanoic acid => L-Valine. L-Valine + 2-Oxoglutarate <=> 3-Methyl-2-oxobutanoic acid + L-Glutamate (R01214, EC 2.6.1.42). Catalysed by branched-chain amino acid aminotransferase: Celal_0376, Celal_3333.
(6) New starting compound: 2-Oxobutanoate => (S)-2-Aceto-2-hydroxybutanoate. Pyruvate + 2-Oxobutanoate <=> (S)-2-Aceto-2-hydroxybutanoate + CO2 (R08648, EC 2.2.1.6). Catalysed by acetolactate synthase I/II/III large subunit: Celal_3661; acetolactate synthase I/III small subunit: Celal_3663.
(7) (S)-2-Aceto-2-hydroxybutanoate <=> (R)-3-Hydroxy-3-methyl-2-oxopentanoate (R05069, EC 1.1.1.86). Catalysed by ketol-acid reductoisomerase: Celal_3664.
(8) (R)-3-Hydroxy-3-methyl-2-oxopentanoate <=> (R)-2,3-Dihydroxy-3-methylpentanoate. (R)-2,3-Dihydroxy-3-methylpentanoate + NADP+ <=> (R)-3-Hydroxy-3-methyl-2-oxopentanoate + NADPH + H+ (R05068, EC 1.1.1.86). Catalysed by ketol-acid reductoisomerase: Celal_3664.
(9) (R)-2,3-Dihydroxy-3-methylpentanoate => (S)-3-Methyl-2-oxopentanoic acid. (R)-2,3-Dihydroxy-3-methylpentanoate <=> (S)-3-Methyl-2-oxopentanoic acid + H2O (R05070, EC 4.2.1.9). Catalysed by dihydroxy-acid dehydratase: Celal_3660.
(10) (S)-3-Methyl-2-oxopentanoic acid => L-Isoleucine. L-Isoleucine + 2-Oxoglutarate <=> (S)-3-Methyl-2-oxopentanoic acid + L-Glutamate (R02199, EC 2.6.1.42). Catalysed by branched-chain amino acid aminotransferase: Celal_0376, Celal_3333.

[Isoleucine biosynthesis, pyruvate => 2-oxobutanoate (module M00535, complete in this genome)]
(1) Pyruvate => (R)-2-Methylmalate. Acetyl-CoA + Pyruvate + H2O <=> (R)-2-Methylmalate + CoA (R07399, EC 2.3.3.21). Catalysed by (R)-citramalate synthase: Celal_3691.
(2) (R)-2-Methylmalate => 2-Methylmaleate. (R)-2-Methylmalate <=> 2-Methylmaleate + H2O (R03896, EC 4.2.1.35). Catalysed by 3-isopropylmalate/(R)-2-methylmalate dehydratase large subunit: Celal_3694; 3-isopropylmalate/(R)-2-methylmalate dehydratase small subunit: Celal_3692.
(3) 2-Methylmaleate => D-erythro-3-Methylmalate. 2-Methylmaleate + H2O <=> D-erythro-3-Methylmalate (R03898, EC 4.2.1.35). Catalysed by 3-isopropylmalate/(R)-2-methylmalate dehydratase large subunit: Celal_3694; 3-isopropylmalate/(R)-2-methylmalate dehydratase small subunit: Celal_3692.
(4) D-erythro-3-Methylmalate => 2-Oxobutanoate. 2-Oxobutanoate + CO2 + NADH + H+ <=> D-erythro-3-Methylmalate + NAD+ (R00994, EC 1.1.1.85). Catalysed by 3-isopropylmalate dehydrogenase: Celal_3378, Celal_3690.

[Leucine biosynthesis, 2-oxoisovalerate => 2-oxoisocaproate (module M00432, complete in this genome)]
(1) 3-Methyl-2-oxobutanoic acid + Acetyl-CoA => alpha-Isopropylmalate. alpha-Isopropylmalate + CoA <=> Acetyl-CoA + 3-Methyl-2-oxobutanoic acid + H2O (R01213, EC 2.3.3.13). Catalysed by 2-isopropylmalate synthase: Celal_3379.
(2) alpha-Isopropylmalate <=> (2R,3S)-3-Isopropylmalate. alpha-Isopropylmalate <=> 2-Isopropylmaleate + H2O (R03968, EC 4.2.1.33). Catalysed by 3-isopropylmalate/(R)-2-methylmalate dehydratase large subunit: Celal_3694; 3-isopropylmalate/(R)-2-methylmalate dehydratase small subunit: Celal_3692. Then: (2R,3S)-3-Isopropylmalate <=> 2-Isopropylmaleate + H2O (R04001, EC 4.2.1.33). Catalysed by 3-isopropylmalate/(R)-2-methylmalate dehydratase large subunit: Celal_3694; 3-isopropylmalate/(R)-2-methylmalate dehydratase small subunit: Celal_3692.
(3) (2R,3S)-3-Isopropylmalate => 4-Methyl-2-oxopentanoate. (2R,3S)-3-Isopropylmalate + NAD+ <=> (2S)-2-Isopropyl-3-oxosuccinate + NADH + H+ (R04426, EC 1.1.1.85). Catalysed by 3-isopropylmalate dehydrogenase: Celal_3378, Celal_3690. Then: 4-Methyl-2-oxopentanoate + CO2 <=> (2S)-2-Isopropyl-3-oxosuccinate (R01652). Non-enzymatic.

[Further reactions]
* L-Threonine => 2-Oxobutanoate. L-Threonine <=> 2-Oxobutanoate + Ammonia (R00996, EC 4.3.1.19). Catalysed by threonine dehydratase: Celal_3666.
* L-Leucine <=> 4-Methyl-2-oxopentanoate. L-Leucine + 2-Oxoglutarate <=> 4-Methyl-2-oxopentanoate + L-Glutamate (R01090, EC 2.6.1.42). Catalysed by branched-chain amino acid aminotransferase: Celal_0376, Celal_3333.

[Modules complete in this genome]
* Valine/isoleucine biosynthesis, pyruvate => valine / 2-oxobutanoate => isoleucine (M00019)
* Isoleucine biosynthesis, pyruvate => 2-oxobutanoate (M00535)
* Isoleucine biosynthesis, threonine => 2-oxobutanoate => isoleucine (M00570)
* Leucine biosynthesis, 2-oxoisovalerate => 2-oxoisocaproate (M00432)
